Organism: Micromonas commoda
Source: MapMan bin assignment (PLAZA 5.0)

Genes assigned to this bin (2):
- MCO11G954
- MCO11G788

MapMan bin: Cell wall organisation > callose > callose synthase
Identifier: 21.7.1
Parent bin: Cell wall organisation > callose
